A KEGG organism pathway
Organism: Leucobacter insecticola (Prokaryotes > Bacteria > Actinomycetota > Leucobacter)
Genes are placed on KEGG's reference pathway by orthology. The organism may not use every step.

Genes
* secY (G7067_06120): preprotein translocase subunit SecY [K03076]
* secE (G7067_00910): preprotein translocase subunit SecE [K03073]
* secG (G7067_08920): preprotein translocase subunit SecG [K03075]
* secD (G7067_09780): protein translocase subunit SecD [K03072]
* yajC (G7067_09785): preprotein translocase subunit YajC [K03210]
* yidC (G7067_02690): membrane protein insertase YidC [K03217]
* G7067_08980: YidC/Oxa1 family membrane protein insertase [K03217]
* secA2 (G7067_12480): accessory Sec system translocase SecA2 [K03070; EC 7.4.2.8]
* secA (G7067_04855): preprotein translocase subunit SecA [K03070; EC 7.4.2.8]
* ffs (G7067_00780): signal recognition particle sRNA small type [K01983]
* ftsY (G7067_10040): signal recognition particle-docking protein FtsY [K03110]
* G7067_00580: hypothetical protein [K03116]
* G7067_00585: hypothetical protein [K03116]
* G7067_11330: translocase [K03117]
* tatC (G7067_08605): twin-arginine translocase subunit TatC [K03118]
* lepB (G7067_10505): signal peptidase I [K03100; EC 3.4.21.89]
* lspA (G7067_08120): signal peptidase II [K03101; EC 3.4.23.36]
* G7067_10935: signal peptidase I [K13280; EC 3.4.21.89]
* G7067_11165: signal peptidase I [K13280; EC 3.4.21.89]
* G7067_00285: signal peptidase I [K13280; EC 3.4.21.89]
* G7067_04020: signal peptidase I [K13280; EC 3.4.21.89]

This pathway is Protein export - Leucobacter insecticola.
KEGG pathway lins03060
Class: Genetic Information Processing > Folding, sorting and degradation
